Organism: Aureobasidium namibiae CBS 147.97. Proteins placed by automatic annotation (unreviewed entries).

Member: purine-nucleoside phosphorylase (EC 2.4.2.1). Genes: M436DRAFT_53392 (A0A074WB17)
  a purine D-ribonucleoside + phosphate = a purine nucleobase + alpha-D-ribose 1-phosphate [RHEA:19805]

Pathway: purine nucleoside salvage (purine metabolism) in Aureobasidium namibiae CBS 147.97.
